Organism: Candidatus Rickettsiella viridis. Proteins placed by automatic annotation (unreviewed entries).

Sub-pathway: (R)-lactate from methylglyoxal
Step 2 of 2: hydroxyacylglutathione hydrolase (EC 3.1.2.6). Genes: gloB (RVIR1_01150, A0A2Z5UUD3)
  an S-(2-hydroxyacyl)glutathione + H2O = a 2-hydroxy carboxylate + glutathione + H(+) [RHEA:21864]

Pathway: methylglyoxal degradation (secondary metabolite metabolism) in Candidatus Rickettsiella viridis.
